EIF5A hypusination in Pyricularia grisea

Class: Protein modification. Proteins placed by automatic annotation (unreviewed entries).

Member: deoxyhypusine monooxygenase (EC 1.14.99.29). Genes: LIA1 (PgNI_03767, A0A6P8BBG1)
  [eIF5A protein]-deoxyhypusine + AH2 + O2 = [eIF5A protein]-hypusine + A + H2O [RHEA:14101]
